One subsystem of EMBL GEMs Mycobacterium conspicuum DSM 44136, a genome-scale metabolic model of Mycobacterium conspicuum DSM 44136: 3 reactions and 2 genes.
The model file names no subsystems; reactions are grouped by the subsystem or pathway that their identifiers have in BiGG, VMH, KEGG or MetaCyc, so a group may be only a fragment of its pathway.

1. Dehydrogluconokinase, EC 2.7.1.13
   ATP + 2 H+ + 2-Dehydro-D-gluconate → ADP + 6-Phospho-2-dehydro-D-gluconate  (cytosol)
   Genes: WP_085234917.1

2. Phosphogluconate 2 dehydrogenase, EC 1.1.1.43
   NADPH + 6-Phospho-2-dehydro-D-gluconate ⇌ 6-Phospho-D-gluconate + 2 H+ + NADP+  (cytosol)
   Genes: WP_085230946.1

3. GADktpp, EC 1.1.99.3
   FAD [cytosol] + D-Gluconate [periplasm] ⇌ FADH2 [cytosol] + 2-Dehydro-D-gluconate [periplasm]

Genes: WP_085234917.1, WP_085230946.1

Subsystem: Glycolysis